Inorganic nutrients metabolism

Organism: Helianthus annuus
Source: Plant Reactome R-HAN-5368291; GO: metabolic process (GO:0008152)

Inferred computationally, by protein orthology, from the curated rice pathway; names of forms and residue numbers follow that pathway's proteins.

Parent pathway: Metabolism and regulation
Sub-pathways:
- Ammonia assimilation cycle
- Cyanate degradation
- Nitrate assimilation
- Sulfate activation for sulfonation
- Thiosulfate disproportionation III (rhodanese)
- Response to iron deficiency

Participating genes (sub-pathways included) (49): HanXRQr2_Chr03g0101601, HanXRQr2_Chr08g0340071, HanXRQr2_Chr14g0646981, HanXRQr2_Chr14g0647081, HanXRQr2_Chr16g0747261, LOC110863929, LOC110864494, LOC110865893, LOC110868051, LOC110868069, LOC110877646, LOC110877893, LOC110877899, LOC110878172, LOC110878607, LOC110879292, LOC110879813, LOC110879816, LOC110885335, LOC110885610, LOC110886282, LOC110890161, LOC110890233, LOC110894104, LOC110896035, LOC110898810, LOC110908142, LOC110912259, LOC110912480, LOC110912724, LOC110913169, LOC110915999, LOC110920631, LOC110922544, LOC110924134, LOC110928568, LOC110932790, LOC110936701, LOC110937109, LOC110937110, LOC110937115, LOC110937116, LOC110937127, LOC110939939, LOC110941174, LOC110941246, LOC110941247, LOC110941248, LOC118490164